Organism: Stenotrophomonas ginsengisoli. Proteins placed by automatic annotation (unreviewed entries).

Member: 4-hydroxybenzoate polyprenyltransferase (EC 2.5.1.39). Genes: ubiA (ABB30_05910, A0A0R0DJ47)
  all-trans-octaprenyl diphosphate + 4-hydroxybenzoate = 4-hydroxy-3-(all-trans-octaprenyl)benzoate + diphosphate [RHEA:27782]
Member: 2-methoxy-6-polyprenyl-1,4-benzoquinol methylase (EC 2.1.1.201); demethylmenaquinone methyltransferase (EC 2.1.1.163). Genes: ubiE (ABB30_04250, A0A0R0D963)
  a 2-methoxy-6-(all-trans-polyprenyl)benzene-1,4-diol + S-adenosyl-L-methionine = a 5-methoxy-2-methyl-3-(all-trans-polyprenyl)benzene-1,4-diol + S-adenosyl-L-homocysteine + H(+) [RHEA:28286]
  a 2-demethylmenaquinol + S-adenosyl-L-methionine = a menaquinol + S-adenosyl-L-homocysteine + H(+) [RHEA:42640]
Member: 3-demethylubiquinol 3-O-methyltransferase (EC 2.1.1.64); 2-polyprenyl-6-hydroxyphenol methylase (EC 2.1.1.222). Genes: ubiG (ABB30_02150, A0A0R0D961)
  a 3-demethylubiquinol + S-adenosyl-L-methionine = a ubiquinol + S-adenosyl-L-homocysteine + H(+) [RHEA:44380]
  a 3-(all-trans-polyprenyl)benzene-1,2-diol + S-adenosyl-L-methionine = a 2-methoxy-6-(all-trans-polyprenyl)phenol + S-adenosyl-L-homocysteine + H(+) [RHEA:31411]
Member: 3-demethoxyubiquinol 3-hydroxylase (EC 1.14.99.60). Genes: coq7 (ABB30_09800, A0A0R0DE95)
  a 5-methoxy-2-methyl-3-(all-trans-polyprenyl)benzene-1,4-diol + AH2 + O2 = a 3-demethylubiquinol + A + H2O [RHEA:50908]
Other members. Genes: ABB30_05705 (A0A0R0D6W6), ubiK (ABB30_05885, A0A0R0D8G1), ubiJ (ABB30_06295, A0A0R0D8I1), ABB30_07570 (A0A0R0DIN2), ABB30_05700 (A0A0R0DIW0), ABB30_06290 (A0A0R0DJA3)

Pathway: ubiquinone biosynthesis (cofactor biosynthesis) in Stenotrophomonas ginsengisoli.
